Organism: Duganella radicis. Proteins placed by automatic annotation (unreviewed entries).

Sub-pathway: UDP-N-acetyl-alpha-D-glucosamine from N-acetyl-alpha-D-glucosamine 1-phosphate
Step 1 of 1: UDP-N-acetylglucosamine diphosphorylase (EC 2.7.7.23); glucosamine-1-phosphate N-acetyltransferase (EC 2.3.1.157). Genes: glmU (GM676_15785, A0A6L6PKA1)
  N-acetyl-alpha-D-glucosamine 1-phosphate + UTP + H(+) = UDP-N-acetyl-alpha-D-glucosamine + diphosphate [RHEA:13509]
  alpha-D-glucosamine 1-phosphate + acetyl-CoA = N-acetyl-alpha-D-glucosamine 1-phosphate + CoA + H(+) [RHEA:13725]

Pathway: UDP-N-acetyl-alpha-D-glucosamine biosynthesis (nucleotide-sugar biosynthesis) in Duganella radicis.
